L-phenylalanine degradation in Ptilonorhynchus violaceus

Class: Amino-acid degradation. Proteins placed by automatic annotation (unreviewed entries).

Sub-pathway: acetoacetate and fumarate from L-phenylalanine
Step 2 of 6: tyrosine transaminase (EC 2.6.1.5); aromatic-amino-acid transaminase (EC 2.6.1.57). Genes: Tat (PTIVIO_R06766, A0A7K6C6I8)
  L-tyrosine + 2-oxoglutarate = 3-(4-hydroxyphenyl)pyruvate + L-glutamate [RHEA:15093]
Step 4 of 6: homogentisate 1,2-dioxygenase (EC 1.13.11.5). Genes: Hgd (PTIVIO_R00918, A0A7K6BRC4)
  homogentisate + O2 = 4-maleylacetoacetate + H(+) [RHEA:15449]
Step 5 of 6: maleylacetoacetate isomerase (EC 5.2.1.2); glutathione transferase (EC 2.5.1.18). Genes: Gstz1 (PTIVIO_R01857, A0A7K6BVR0)
  4-maleylacetoacetate = 4-fumarylacetoacetate [RHEA:14817]
  RX + glutathione = an S-substituted glutathione + a halide anion + H(+) [RHEA:16437]
Step 6 of 6: fumarylacetoacetase (EC 3.7.1.2). Genes: Fah (PTIVIO_R03068, A0A7K6BNC1)
  4-fumarylacetoacetate + H2O = acetoacetate + fumarate + H(+) [RHEA:10244]
